# Thiamine metabolism - Agathobaculum sp. NTUH-O15-33
KEGG pathway agat00730
Organism: Agathobaculum sp. NTUH-O15-33 (Prokaryotes > Bacteria > Clostridia > Agathobaculum)
The steps and any description are KEGG's general ones. This genome's genes are matched to them by orthology.
Class: Metabolism > Metabolism of cofactors and vitamins

Thiamine biosynthesis, prokaryotes, AIR (+ DXP/tyrosine) => TMP/TPP (module M00127, partly present):
Step 1: Sulfur-carrier protein => Adenylyl-[sulfur-carrier protein]. Sulfur-carrier protein + ATP <=> Adenylyl-[sulfur-carrier protein] + Diphosphate (R07459, EC 2.7.7.73). Catalysed by sulfur carrier protein ThiS adenylyltransferase: thiF (RWV98_14830).
Step 2: Adenylyl-[sulfur-carrier protein] => Thiocarboxy-[sulfur-carrier protein]. [Enzyme]-S-sulfanylcysteine + Adenylyl-[sulfur-carrier protein] + Reduced acceptor <=> AMP + Thiocarboxy-[sulfur-carrier protein] + [Enzyme]-cysteine + Acceptor (R07461, EC 2.8.1.4). Catalysed by tRNA uracil 4-sulfurtransferase: thiI (RWV98_01760).
Step 3: New starting compound: L-Tyrosine => Iminoglycine. L-Tyrosine + S-Adenosyl-L-methionine + Reduced acceptor <=> Iminoglycine + 4-Cresol + 5'-Deoxyadenosine + L-Methionine + Acceptor (R10246, EC 4.1.99.19). Catalysed by 2-iminoacetate synthase: hydG (RWV98_08825), thiH (RWV98_14845).
Step 4: 1-Deoxy-D-xylulose 5-phosphate + Iminoglycine + Thiocarboxy-[sulfur-carrier protein] => 2-[(2R,5Z)-2-Carboxy-4-methylthiazol-5(2H)-ylidene]ethyl phosphate. 1-Deoxy-D-xylulose 5-phosphate + Iminoglycine + Thiocarboxy-[sulfur-carrier protein] <=> 2-[(2R,5Z)-2-Carboxy-4-methylthiazol-5(2H)-ylidene]ethyl phosphate + Sulfur-carrier protein + 2 H2O (R10247, EC 2.8.1.10). Catalysed by thiazole synthase: RWV98_14840.
Step 5: 2-[(2R,5Z)-2-Carboxy-4-methylthiazol-5(2H)-ylidene]ethyl phosphate => 2-(2-Carboxy-4-methylthiazol-5-yl)ethyl phosphate. Reaction R09977. No gene is listed for this step.
Step 6: New starting compound: Aminoimidazole ribotide => 4-Amino-2-methyl-5-(phosphooxymethyl)pyrimidine. Aminoimidazole ribotide + S-Adenosyl-L-methionine <=> 4-Amino-2-methyl-5-(phosphooxymethyl)pyrimidine + 5'-Deoxyadenosine + L-Methionine + Formate + CO (R03472, EC 4.1.99.17). Catalysed by phosphomethylpyrimidine synthase: thiC (RWV98_14850).
Step 7: 4-Amino-2-methyl-5-(phosphooxymethyl)pyrimidine => 4-Amino-5-hydroxymethyl-2-methylpyrimidine diphosphate. ATP + 4-Amino-2-methyl-5-(phosphooxymethyl)pyrimidine <=> ADP + 4-Amino-5-hydroxymethyl-2-methylpyrimidine diphosphate (R04509, EC 2.7.4.7). Catalysed by hydroxymethylpyrimidine/phosphomethylpyrimidine kinase: thiD (RWV98_09845).
Step 8: 4-Amino-5-hydroxymethyl-2-methylpyrimidine diphosphate + 2-(2-Carboxy-4-methylthiazol-5-yl)ethyl phosphate => Thiamin monophosphate. 4-Amino-5-hydroxymethyl-2-methylpyrimidine diphosphate + 2-(2-Carboxy-4-methylthiazol-5-yl)ethyl phosphate <=> Thiamin monophosphate + Diphosphate + CO2 (R10712, EC 2.5.1.3). Catalysed by thiamine-phosphate pyrophosphorylase: thiE (RWV98_06390).
Step 9: Thiamin monophosphate => Thiamin diphosphate. Reaction R00617. No gene is listed for this step.

Thiamine salvage pathway, HMP/HET => TMP (module M00899, partly present):
Step 1: 5-(2-Hydroxyethyl)-4-methylthiazole => 4-Methyl-5-(2-phosphooxyethyl)thiazole. Reaction R04448. No gene is listed for this step.
Step 2: New starting compound: 4-Amino-5-hydroxymethyl-2-methylpyrimidine => 4-Amino-2-methyl-5-(phosphooxymethyl)pyrimidine. ATP + 4-Amino-5-hydroxymethyl-2-methylpyrimidine <=> ADP + 4-Amino-2-methyl-5-(phosphooxymethyl)pyrimidine (R03471, EC 2.7.1.49). Catalysed by hydroxymethylpyrimidine/phosphomethylpyrimidine kinase: thiD.
Step 3: 4-Amino-2-methyl-5-(phosphooxymethyl)pyrimidine => 4-Amino-5-hydroxymethyl-2-methylpyrimidine diphosphate. Reaction R04509 (thiD), as in step 7 of module M00127.
Step 4: 4-Amino-5-hydroxymethyl-2-methylpyrimidine diphosphate + 4-Methyl-5-(2-phosphooxyethyl)thiazole => Thiamin monophosphate. 4-Amino-5-hydroxymethyl-2-methylpyrimidine diphosphate + 4-Methyl-5-(2-phosphooxyethyl)thiazole <=> Diphosphate + Thiamin monophosphate (R03223, EC 2.5.1.3). Catalysed by thiamine-phosphate pyrophosphorylase: thiE.

Further reactions:
* Thiamin monophosphate => Thiamine. Thiamin monophosphate + H2O <=> Thiamine + Orthophosphate (R02135, EC 3.1.3.100). Catalysed by ribosome biogenesis GTPase / thiamine phosphate phosphatase: rsgA (RWV98_03715), rsgA (RWV98_07695).
* Thiamine => Thiamin diphosphate. ATP + Thiamine <=> AMP + Thiamin diphosphate (R00619, EC 2.7.6.2). Catalysed by thiamine pyrophosphokinase: RWV98_03720.
* Thiamin diphosphate => Thiamin monophosphate. Thiamin diphosphate + H2O <=> Thiamin monophosphate + Orthophosphate (R00615, EC 3.6.1.-). Catalysed by ribosome biogenesis GTPase / thiamine phosphate phosphatase: rsgA.
* Thiamin diphosphate => Thiamin triphosphate. Thiamin diphosphate + ADP <=> Thiamin triphosphate + AMP (R11319, EC 2.7.4.3). Catalysed by adenylate kinase: RWV98_03355.
* D-Glyceraldehyde 3-phosphate + Pyruvate => 1-Deoxy-D-xylulose 5-phosphate. Pyruvate + D-Glyceraldehyde 3-phosphate <=> 1-Deoxy-D-xylulose 5-phosphate + CO2 (R05636, EC 2.2.1.7). Catalysed by 1-deoxy-D-xylulose-5-phosphate synthase: dxs (RWV98_10250).
* [Enzyme]-cysteine + L-Cysteine => [Enzyme]-S-sulfanylcysteine. [Enzyme]-cysteine + L-Cysteine <=> [Enzyme]-S-sulfanylcysteine + L-Alanine (R07460, EC 2.8.1.7). Catalysed by cysteine desulfurase: RWV98_01740, RWV98_19075.
